# [Actinomadura] parvosata subsp. kistnae ATCC 55076

Carbohydrate-active enzymes of this genome, by CAZy family (locus or protein name [GenBank protein]).
Taxonomy ID: 1909395
Lineage: cellular organisms; Bacteria; Bacillati; Actinomycetota; Actinomycetes; Streptosporangiales; Streptosporangiaceae; Nonomuraea; [Actinomadura] parvosata; [Actinomadura] parvosata subsp. kistnae
Glycoside Hydrolases (GH) in 231 proteins; GlycosylTransferases (GT) in 101 proteins; Polysaccharide Lyases (PL) in 19 proteins; Carbohydrate Esterases (CE) in 24 proteins; Auxiliary Activitys (AA) in 5 proteins; Carbohydrate-Binding Modules (CBM) in 115 proteins

GH1
  BKM31_05970 [AQZ61094.1]
  BKM31_02650 [AQZ60559.1]
  BKM31_32915 [AQZ65622.1]
  BKM31_26335 [AQZ64506.1]
  BKM31_36905 [AQZ66300.1]
  BKM31_13200 [AQZ62292.1]
  BKM31_23220 [AQZ63983.1]
  BKM31_53920 [AQZ69191.1]
GH2
  BKM31_00880 [AQZ60258.1]
  BKM31_24585 [AQZ70632.1]
  BKM31_23235 [AQZ63986.1]
  BKM31_24750 [AQZ64241.1]
  BKM31_30100 [AQZ70783.1]
  BKM31_47900 [AQZ68172.1]
  BKM31_49785 [AQZ68496.1]
GH2+CBM42+CBM42
  BKM31_41280 [AQZ67034.1]
GH3
  BKM31_34360 [AQZ65873.1]
  BKM31_29175 [AQZ70758.1]
  BKM31_13185 [AQZ70364.1]
  BKM31_33805 [AQZ65778.1]
  BKM31_20755 [AQZ63566.1]
  BKM31_20770 [AQZ63569.1]
  BKM31_24635 [AQZ64224.1]
  BKM31_31050 [AQZ65295.1]
  BKM31_38530 [AQZ70979.1]
  BKM31_39805 [AQZ66777.1]
  BKM31_13190 [AQZ62290.1]
  BKM31_09085 [AQZ61603.1]
  BKM31_31480 [AQZ65373.1]
GH3+CBM2
  BKM31_31145 [AQZ65314.1]
GH3+CBM6
  BKM31_39445 [AQZ66715.1]
GH4
  BKM31_24450 [AQZ64195.1]
  BKM31_16320 [AQZ62813.1]
  BKM31_23670 [AQZ64061.1]
  BKM31_16330 [AQZ62815.1]
GH5
  BKM31_24085 [AQZ64131.1]
  BKM31_37165 [AQZ66343.1]
  BKM31_10990 [AQZ70298.1]
GH5+CBM2
  BKM31_47890 [AQZ68170.1]
  BKM31_49460 [AQZ68439.1]
GH5+CBM23
  BKM31_30105 [AQZ65130.1]
GH6
  BKM31_04370 [AQZ70118.1]
  BKM31_33075 [AQZ65650.1]
GH6+CBM2
  BKM31_44605 [AQZ67607.1]
GH9+CBM3+CBM2
  BKM31_47505 [AQZ71189.1]
GH10
  BKM31_25680 [AQZ64401.1]
GH10+CBM13
  BKM31_10535 [AQZ70287.1]
GH10+CBM2
  BKM31_04930 [AQZ60918.1]
GH11+CBM2
  BKM31_07455 [AQZ61339.1]
GH12+CBM2
  BKM31_47520 [AQZ68103.1]
GH13
  BKM31_26155 [AQZ70673.1]
  BKM31_53040 [AQZ69044.1]
  BKM31_26175 [AQZ64480.1]
  BKM31_14380 (fragment) [AQZ62490.1]
  BKM31_56880 [AQZ69699.1]
  BKM31_26075 [AQZ64464.1]
  BKM31_08400 [AQZ61492.1]
  BKM31_53045 [AQZ69045.1]
  BKM31_49315 [AQZ68412.1]
  BKM31_36630 [AQZ70930.1]
GH15
  BKM31_03615 [AQZ60717.1]
  BKM31_04445 [AQZ60840.1]
  BKM31_06060 [AQZ61110.1]
  BKM31_31795 [AQZ65434.1]
  BKM31_21910 (fragment) [AQZ63761.1]
  BKM31_22080 [AQZ63791.1]
GH16
  BKM31_27225 [AQZ64662.1]
  BKM31_43695 [AQZ67452.1]
  BKM31_43735 [AQZ67460.1]
  BKM31_09755 [AQZ70267.1]
GH16+CBM13
  BKM31_06925 [AQZ61254.1]
GH16+CBM6
  BKM31_32905 [AQZ65620.1]
GH18
  BKM31_33285 [AQZ65685.1]
  BKM31_14670 [AQZ62539.1]
  BKM31_35135 [AQZ66000.1]
GH20
  BKM31_03955 [AQZ60769.1]
  BKM31_48555 [AQZ68278.1]
GH24
  BKM31_19700 [AQZ63390.1]
GH25
  BKM31_04580 [AQZ60862.1]
  BKM31_21580 [AQZ63705.1]
  BKM31_42240 [AQZ67198.1]
  BKM31_17955 [AQZ63097.1]
GH26
  BKM31_50925 [AQZ68696.1]
  BKM31_30110 [AQZ65131.1]
GH27
  BKM31_20245 [AQZ63484.1]
GH27+CBM13
  BKM31_10550 [AQZ61851.1]
  BKM31_19575 [AQZ63369.1]
GH27+CBM51
  BKM31_03950 [AQZ60768.1]
GH28
  BKM31_20235 [AQZ63482.1]
  BKM31_20230 [AQZ63481.1]
  BKM31_20220 [AQZ63479.1]
GH29
  BKM31_21070 [AQZ63618.1]
GH30
  BKM31_32010 [AQZ65470.1]
  BKM31_10440 [AQZ61834.1]
  BKM31_10430 [AQZ61832.1]
GH30+CBM13
  BKM31_10480 [AQZ61840.1]
  BKM31_58160 [AQZ69900.1]
GH31
  BKM31_05975 [AQZ61095.1]
  BKM31_21905 [AQZ63760.1]
  BKM31_23150 [AQZ63972.1]
  BKM31_39530 [AQZ66731.1]
GH31+CBM20
  BKM31_21895 [AQZ70561.1]
GH31+CBM35
  BKM31_21900 [AQZ70562.1]
GH33
  BKM31_30880 [AQZ65265.1]
  BKM31_47565 [AQZ68111.1]
GH35
  BKM31_04480 [AQZ60846.1]
  BKM31_31665 [AQZ65408.1]
  BKM31_55750 [AQZ69506.1]
GH36
  BKM31_03925 [AQZ60765.1]
  BKM31_06585 [AQZ61195.1]
  BKM31_29995 [AQZ65111.1]
  BKM31_49250 [AQZ68400.1]
  BKM31_56075 [AQZ69563.1]
  BKM31_30595 [AQZ65216.1]
GH38
  BKM31_04960 [AQZ60924.1]
  BKM31_02690 [AQZ70070.1]
  BKM31_35325 [AQZ66034.1]
GH39
  BKM31_10555 [AQZ61852.1]
  BKM31_03620 [AQZ70096.1]
  BKM31_03745 [AQZ70100.1]
  BKM31_31030 [AQZ65291.1]
GH39+CBM13
  BKM31_21395 [AQZ63672.1]
GH39+CBM35
  BKM31_08330 [AQZ61481.1]
GH39+CBM35+CBM35+CBM35
  BKM31_07710 [AQZ61380.1]
  BKM31_21425 [AQZ63678.1]
GH42
  BKM31_05115 [AQZ60954.1]
  BKM31_05980 [AQZ61096.1]
  BKM31_05940 [AQZ61088.1]
  BKM31_11895 [AQZ62079.1]
  BKM31_09080 [AQZ61602.1]
GH43
  BKM31_06010 [AQZ61101.1]
  BKM31_10070 [AQZ61773.1]
  BKM31_32295 [AQZ65517.1]
  BKM31_31695 [AQZ65414.1]
GH43+CBM13
  BKM31_16885 [AQZ62912.1]
GH43+CBM6
  BKM31_10545 [AQZ70288.1]
GH43+CBM91
  BKM31_32240 [AQZ65509.1]
  BKM31_23130 [AQZ63968.1]
  BKM31_13215 [AQZ62294.1]
GH44
  BKM31_17265 [AQZ62982.1]
GH46
  BKM31_04180 [AQZ70114.1]
GH51
  BKM31_30405 [AQZ65186.1]
  BKM31_57555 [AQZ71421.1]
GH51+CBM2
  BKM31_48505 [AQZ68271.1]
GH53
  BKM31_05945 [AQZ61089.1]
  BKM31_20650 [AQZ63547.1]
GH54+CBM13
  BKM31_39020 [AQZ70995.1]
GH54+CBM42
  BKM31_15455 [AQZ62670.1]
GH55
  BKM31_41195 [AQZ67020.1]
GH63
  BKM31_21400 [AQZ63673.1]
  BKM31_32490 [AQZ70828.1]
GH64
  BKM31_31015 [AQZ65288.1]
GH65
  BKM31_18505 [AQZ63188.1]
GH67
  BKM31_31020 [AQZ65289.1]
GH68
  BKM31_20080 (fragment) [AQZ70521.1]
GH74+CBM2
  BKM31_39495 [AQZ66724.1]
GH78
  BKM31_20760 [AQZ63567.1]
  BKM31_20775 [AQZ63570.1]
  BKM31_13220 [AQZ62295.1]
  BKM31_22020 [AQZ63779.1]
  BKM31_23230 [AQZ63985.1]
GH84
  BKM31_02665 [AQZ60561.1]
GH87
  BKM31_31740 [AQZ65423.1]
GH89+CBM108+CBM32
  BKM31_29955 [AQZ65105.1]
GH92
  BKM31_13905 [AQZ62411.1]
  BKM31_49900 [AQZ71241.1]
GH93+CBM13
  BKM31_10980 [AQZ61926.1]
  BKM31_47895 [AQZ68171.1]
GH95+CBM13
  BKM31_13600 [AQZ62361.1]
  BKM31_10485 [AQZ61841.1]
GH101+CBM51
  BKM31_27850 [AQZ64765.1]
GH105
  BKM31_20210 [AQZ70523.1]
GH109
  BKM31_12655 [AQZ62205.1]
GH110
  BKM31_30005 [AQZ65112.1]
GH114
  BKM31_27310 [AQZ64677.1]
GH121
  BKM31_49430 [AQZ68433.1]
  BKM31_32290 [AQZ65516.1]
GH127
  BKM31_06660 [AQZ61208.1]
  BKM31_16570 [AQZ62856.1]
  BKM31_49435 [AQZ68434.1]
  BKM31_08335 [AQZ61482.1]
GH141
  BKM31_52405 [AQZ68932.1]
GH142
  BKM31_19375 [AQZ63337.1]
GH146
  BKM31_21185 [AQZ63636.1]
GH154
  BKM31_03675 [AQZ60727.1]
GH171
  BKM31_26720 [AQZ64577.1]
GH176
  BKM31_23305 [AQZ64000.1]
GH178
  BKM31_52785 [AQZ69002.1]
GH184
  BKM31_51885 [AQZ71286.1]
  BKM31_21470 [AQZ63687.1]
GH193
  BKM31_03740 [AQZ60738.1]
GHnc
  BKM31_06045 [AQZ61107.1]
  BKM31_01935 [AQZ60440.1]
  BKM31_00770 [AQZ60237.1]
  BKM31_00505 [AQZ60194.1]
  BKM31_02655 [AQZ60560.1]
  BKM31_39330 [AQZ71002.1]
  BKM31_50750 [AQZ68667.1]
  BKM31_14160 [AQZ62451.1]
  BKM31_51495 [AQZ68790.1]
  BKM31_31500 [AQZ65377.1]
  BKM31_23870 [AQZ64094.1]
  BKM31_30740 [AQZ65241.1]
  BKM31_02695 [AQZ60565.1]
GT1
  BKM31_22810 [AQZ63914.1]
  BKM31_35715 [AQZ66099.1]
  BKM31_21860 [AQZ63755.1]
  BKM31_49220 [AQZ68396.1]
  BKM31_42295 [AQZ67207.1]
  BKM31_22270 [AQZ63822.1]
GT2
  BKM31_05470 [AQZ61006.1]
  BKM31_05455 [AQZ61003.1]
  BKM31_06250 [AQZ61140.1]
  BKM31_02370 [AQZ60513.1]
  BKM31_09860 [AQZ61736.1]
  BKM31_57395 [AQZ69781.1]
  BKM31_42760 [AQZ67291.1]
  BKM31_36590 [AQZ66248.1]
  BKM31_42700 [AQZ67280.1]
  BKM31_23635 [AQZ64055.1]
  BKM31_40110 [AQZ66829.1]
  BKM31_40065 [AQZ66824.1]
  BKM31_38225 [AQZ66514.1]
  BKM31_36575 [AQZ66245.1]
  BKM31_54940 [AQZ69367.1]
  BKM31_43715 [AQZ67456.1]
  BKM31_27430 [AQZ64696.1]
  BKM31_09850 [AQZ61734.1]
  BKM31_40010 [AQZ66814.1]
  BKM31_09790 [AQZ61723.1]
  BKM31_40990 [AQZ66985.1]
  BKM31_26210 [AQZ64485.1]
  BKM31_38880 [AQZ66624.1]
  BKM31_50885 [AQZ68691.1]
  BKM31_43885 [AQZ67487.1]
  BKM31_14620 [AQZ62531.1]
  BKM31_50735 [AQZ68664.1]
  BKM31_36600 [AQZ66250.1]
  BKM31_42720 [AQZ67284.1]
  BKM31_51290 [AQZ68756.1]
  BKM31_30215 [AQZ65150.1]
  BKM31_38830 [AQZ66615.1]
  BKM31_44985 [AQZ67675.1]
  BKM31_38920 [AQZ66631.1]
  BKM31_27435 [AQZ64697.1]
  BKM31_09865 [AQZ61737.1]
  BKM31_54945 [AQZ69368.1]
  BKM31_09840 [AQZ61732.1]
  BKM31_36570 [AQZ70927.1]
  BKM31_30475 [AQZ65196.1]
  BKM31_40030 [AQZ66817.1]
GT4
  BKM31_03445 [AQZ60687.1]
  BKM31_06240 [AQZ61139.1]
  BKM31_03840 [AQZ60754.1]
  BKM31_03700 [AQZ60732.1]
  BKM31_04655 [AQZ60873.1]
  BKM31_07705 [AQZ61379.1]
  BKM31_13640 (fragment) [AQZ70373.1]
  BKM31_27215 [AQZ64660.1]
  BKM31_38825 [AQZ66614.1]
  BKM31_38805 [AQZ66611.1]
  BKM31_41265 [AQZ67031.1]
  BKM31_47285 [AQZ68060.1]
  BKM31_38220 [AQZ66513.1]
  BKM31_43720 [AQZ67457.1]
  BKM31_35230 [AQZ70894.1]
  BKM31_55055 [AQZ69390.1]
  BKM31_52795 [AQZ69003.1]
  BKM31_05320 [AQZ70150.1]
  BKM31_40015 [AQZ66815.1]
  BKM31_43725 [AQZ67458.1]
  BKM31_36785 [AQZ66277.1]
  BKM31_43700 [AQZ67453.1]
  BKM31_28875 [AQZ64927.1]
  BKM31_44120 [AQZ67525.1]
  BKM31_42715 [AQZ67283.1]
  BKM31_08610 [AQZ70237.1]
GT9
  BKM31_06220 [AQZ61135.1]
  BKM31_47620 [AQZ68122.1]
  BKM31_06245 [AQZ70174.1]
GT20
  BKM31_00570 [AQZ60206.1]
  BKM31_48920 [AQZ68340.1]
GT28
  BKM31_24175 [AQZ64147.1]
  BKM31_28155 [AQZ70729.1]
GT35
  BKM31_53050 [AQZ69046.1]
GT39
  BKM31_50715 [AQZ68661.1]
  BKM31_50725 [AQZ68662.1]
GT51
  BKM31_37385 [AQZ70953.1]
  BKM31_43630 [AQZ67443.1]
  BKM31_46140 [AQZ67868.1]
  BKM31_47535 [AQZ68105.1]
GT81
  BKM31_25765 [AQZ64415.1]
  BKM31_36790 [AQZ66278.1]
GT87
  BKM31_44950 [AQZ67668.1]
GT119
  BKM31_28160 [AQZ64810.1]
  BKM31_08265 [AQZ70229.1]
  BKM31_57300 [AQZ69766.1]
  BKM31_45105 [AQZ67697.1]
GTnc
  BKM31_06265 [AQZ61143.1]
  BKM31_44110 [AQZ71103.1]
  BKM31_36595 [AQZ66249.1]
  BKM31_36580 [AQZ66246.1]
  BKM31_40045 [AQZ66820.1]
  BKM31_43705 [AQZ67454.1]
  BKM31_47615 [AQZ68121.1]
PL1
  BKM31_31150 [AQZ65315.1]
  BKM31_32270 [AQZ70823.1]
  BKM31_30455 [AQZ65193.1]
  BKM31_37605 [AQZ66406.1]
PL8
  BKM31_31155 [AQZ65316.1]
  BKM31_49760 [AQZ68491.1]
  BKM31_46745 [AQZ67968.1]
  BKM31_51920 [AQZ68861.1]
  BKM31_55970 [AQZ71379.1]
PL9
  BKM31_19340 [AQZ70497.1]
PL11
  BKM31_09150 [AQZ61613.1]
  BKM31_50560 [AQZ68633.1]
PL26
  BKM31_05805 [AQZ61063.1]
PL33
  BKM31_16855 [AQZ62906.1]
PL42+CBM32
  BKM31_20995 [AQZ63606.1]
PLnc+CBM4
  BKM31_11635 [AQZ62037.1]
CE1
  BKM31_09760 [AQZ61719.1]
CE1+CBM13
  BKM31_10540 [AQZ61850.1]
  BKM31_55500 [AQZ69470.1]
CE1+CBM2
  BKM31_57890 [AQZ69853.1]
CE2
  BKM31_21165 [AQZ70549.1]
CE3+CBM13
  BKM31_11155 [AQZ61956.1]
CE3+CBM2
  BKM31_37475 [AQZ66392.1]
CE4
  BKM31_00495 [AQZ60192.1]
  BKM31_40120 [AQZ66831.1]
  BKM31_42675 [AQZ67276.1]
  BKM31_53870 [AQZ69182.1]
CE4+CBM2
  BKM31_07565 [AQZ61357.1]
CE7
  BKM31_05680 [AQZ61044.1]
  BKM31_21045 [AQZ63614.1]
  BKM31_24970 [AQZ64278.1]
CE9
  BKM31_40245 [AQZ66855.1]
CE12
  BKM31_05800 [AQZ61062.1]
CE14
  BKM31_39955 [AQZ66804.1]
  BKM31_51205 [AQZ68743.1]
  BKM31_25310 [AQZ64337.1]
  BKM31_51810 [AQZ68845.1]
CEnc
  BKM31_25770 [AQZ64416.1]
  BKM31_14715 [AQZ62544.1]
CEnc+CBM13
  BKM31_11675 [AQZ70315.1]
AA10
  BKM31_44050 [AQZ67515.1]
  BKM31_31445 [AQZ65367.1]
AA10+CBM12
  BKM31_38780 [AQZ66608.1]
  BKM31_49980 [AQZ68530.1]
AA10+CBM2
  BKM31_47515 [AQZ68102.1]
CBM2
  BKM31_25315 [AQZ64338.1]
  BKM31_10855 [AQZ61904.1]
  BKM31_37800 [AQZ66436.1]
  BKM31_21710 [AQZ63728.1]
CBM2+GH18
  BKM31_35150 [AQZ66003.1]
CBM2+GH48
  BKM31_47500 [AQZ68100.1]
CBM2+GH6
  BKM31_47495 [AQZ68099.1]
CBM3+GHnc
  BKM31_34470 [AQZ65891.1]
CBM4+GH9+CBM2
  BKM31_47795 [AQZ68154.1]
CBM6+CBM13
  BKM31_11740 [AQZ62053.1]
  BKM31_13320 [AQZ62312.1]
  BKM31_11715 [AQZ62049.1]
CBM6+CBM91
  BKM31_23325 [AQZ64002.1]
CBM6+GH3
  BKM31_39510 [AQZ66727.1]
CBM11+GH3
  BKM31_58255 [AQZ69918.1]
CBM12
  BKM31_57255 [AQZ69758.1]
  BKM31_47460 [AQZ68092.1]
CBM12+GH18
  BKM31_35145 [AQZ66002.1]
CBM13
  BKM31_05460 [AQZ61004.1]
  BKM31_44280 [AQZ67553.1]
  BKM31_48005 [AQZ68191.1]
  BKM31_30060 [AQZ65123.1]
  BKM31_11720 [AQZ62050.1]
CBM13+GH141
  BKM31_11710 [AQZ70318.1]
CBM13+GH29
  BKM31_19580 [AQZ63370.1]
CBM13+GH43+CBM91
  BKM31_10470 [AQZ70285.1]
CBM13+GH62
  BKM31_10465 [AQZ61839.1]
CBM13+PL3
  BKM31_56330 [AQZ69605.1]
CBM13+PL9
  BKM31_22610 [AQZ63880.1]
CBM16+GH18
  BKM31_35130 [AQZ65999.1]
CBM22+CBM22+GH10+CBMnc+CBM9
  BKM31_32265 [AQZ65513.1]
CBM32
  BKM31_23585 [AQZ64046.1]
CBM32+CBM32+GH16
  BKM31_51700 [AQZ68825.1]
CBM32+CBM32+GH87
  BKM31_07610 [AQZ61363.1]
  BKM31_36960 [AQZ66308.1]
CBM32+CBM35+CBM35+GH29
  BKM31_20190 [AQZ63475.1]
CBM32+CBMnc+GH2
  BKM31_13900 [AQZ70378.1]
CBM32+GH29
  BKM31_20240 [AQZ63483.1]
CBM32+GH55
  BKM31_04505 [AQZ60850.1]
CBM35
  BKM31_20215 [AQZ63478.1]
  BKM31_11985 [AQZ62096.1]
CBM35+CBM35
  BKM31_08130 [AQZ61445.1]
CBM48+GH13
  BKM31_01285 [AQZ60329.1]
  BKM31_53020 [AQZ69040.1]
  BKM31_36720 [AQZ70933.1]
  BKM31_36730 [AQZ66269.1]
CBM57
  BKM31_23925 [AQZ70619.1]
CBM66+PL1
  BKM31_49505 [AQZ68448.1]
CBM108
  BKM31_38435 [AQZ66552.1]
CBMnc+GH71
  BKM31_19830 [AQZ63413.1]
CBMnc+GH92
  BKM31_06750 [AQZ61224.1]